Organism: Geobacillus thermopakistaniensis. Proteins placed by automatic annotation (unreviewed entries).

Sub-pathway: L-glutamate from L-proline
Step 1 of 2: proline dehydrogenase (EC 1.5.5.2). Genes: T260_05785 (A0A7U9P737)
  L-proline + a quinone = (S)-1-pyrroline-5-carboxylate + a quinol + H(+) [RHEA:23784]

Pathway: L-proline degradation into L-glutamate (amino-acid degradation) in Geobacillus thermopakistaniensis.
